A KEGG organism pathway
Organism: Azospirillum humicireducens (Prokaryotes > Bacteria > Alphaproteobacteria > Azospirillum)
Derived from the reference map by orthology, which does not show that the pathway is active here.

Reaction sequence 1 (genes listed for only part of it):
Step 1: D-Galactose <=> alpha-D-Galactose (R10619, EC 5.1.3.3). Catalysed by aldose 1-epimerase: A6A40_04880, A6A40_14195, A6A40_20705.
Step 2: alpha-D-Galactose => alpha-D-Galactose 1-phosphate. Reaction R01092. No gene is listed for this step.
Step 3: alpha-D-Galactose 1-phosphate + UDP-glucose <=> UDP-alpha-D-galactose + D-Glucose 1-phosphate. Reaction R00955. No gene is listed for this step.
Step 4: UDP-alpha-D-galactose <=> UDP-glucose. UDP-glucose <=> UDP-alpha-D-galactose (R00291, EC 5.1.3.2). Catalysed by UDP-glucose 4-epimerase: galE (A6A40_14915), A6A40_22055, galE (A6A40_24185), A6A40_29630.

Further reactions:
* 2-Dehydro-3-deoxy-D-galactonate => 2-Dehydro-3-deoxy-6-phospho-D-galactonate. ATP + 2-Dehydro-3-deoxy-D-galactonate <=> ADP + 2-Dehydro-3-deoxy-6-phospho-D-galactonate (R03387, EC 2.7.1.58). Catalysed by 2-dehydro-3-deoxygalactonokinase: A6A40_30255.
* 2-Dehydro-3-deoxy-6-phospho-D-galactonate => D-Glyceraldehyde 3-phosphate. 2-Dehydro-3-deoxy-6-phospho-D-galactonate <=> Pyruvate + D-Glyceraldehyde 3-phosphate (R01064, EC 4.1.2.21). Catalysed by 2-dehydro-3-deoxyphosphogalactonate aldolase: A6A40_30260.
* D-Tagatose 6-phosphate <=> D-Tagatose 1,6-bisphosphate. D-Tagatose 6-phosphate + ATP <=> D-Tagatose 1,6-bisphosphate + ADP (R03236, EC 2.7.1.11). Catalysed by ATP-dependent phosphofructokinase / diphosphate-dependent phosphofructokinase: A6A40_06060.
* D-Galactose => D-Galactono-1,4-lactone. D-Galactose + NAD+ <=> D-Galactono-1,4-lactone + NADH + H+ (R01094, EC 1.1.1.48). Catalysed by D-galactose 1-dehydrogenase: A6A40_14260.
* D-Galactose => D-Galactono-1,4-lactone. D-Galactose + NADP+ <=> D-Galactono-1,4-lactone + NADPH + H+ (R01097, EC 1.1.1.48). Catalysed by D-galactose 1-dehydrogenase: A6A40_14260.
* alpha-D-Glucose <=> alpha-D-Glucose 6-phosphate. ATP + alpha-D-Glucose <=> ADP + alpha-D-Glucose 6-phosphate (R01786, EC 2.7.1.2). Catalysed by glucokinase: A6A40_00645.
* Sucrose => D-Glucose + D-Fructose. Sucrose + H2O <=> D-Fructose + D-Glucose (R00801, EC 3.2.1.20). Catalysed by alpha-glucosidase: A6A40_20410, A6A40_22810.
* D-Glucose 1-phosphate <=> UDP-glucose. UTP + D-Glucose 1-phosphate <=> Diphosphate + UDP-glucose (R00289, EC 2.7.7.9). Catalysed by UTP--glucose-1-phosphate uridylyltransferase: galU (A6A40_26290).

Compounds on the reference map, across all species:
UDP-glucose; D-Glucose; UDP-alpha-D-galactose; D-Fructose 6-phosphate; Sucrose; D-Fructose; D-Glucose 1-phosphate; Glycerone phosphate; Glycerol; D-Glyceraldehyde 3-phosphate; D-Galactose; myo-Inositol; D-Mannose; Lactose; alpha-D-Glucose; alpha-D-Galactose 1-phosphate; Raffinose; D-Glyceraldehyde; alpha-D-Glucose 6-phosphate; D-Sorbitol; D-Tagatose; D-Galactonate; alpha-D-Galactose; D-Tagatose 6-phosphate; D-Galactose 6-phosphate; N-Acetyl-D-galactosamine; 2-Dehydro-3-deoxy-D-galactonate; alpha-D-Galactosyl-(1->3)-1D-myo-inositol; 2-Dehydro-3-deoxy-6-phospho-D-galactonate; Stachyose; Galactitol; D-Galactosamine; D-Galactono-1,5-lactone; D-Galactono-1,4-lactone; UDP-alpha-D-galactofuranose; D-Tagatose 1,6-bisphosphate; Lactose 6'-phosphate; Melibiitol; Epimelibiose; 3-beta-D-Galactosyl-sn-glycerol; Melibiose; D-Gal alpha 1->6D-Gal alpha 1->6D-Glucose; Galactan; Galactitol 1-phosphate; N-Acetyl-D-galactosamine 6-phosphate; D-Galactosamine 6-phosphate

Name of this pathway: Galactose metabolism - Azospirillum humicireducens
KEGG pathway ahu00052
Class: Metabolism > Carbohydrate metabolism

Related pathways:
* Glycolysis / Gluconeogenesis; Pentose phosphate pathway; Pentose and glucuronate interconversions; Fructose and mannose metabolism; Amino sugar and nucleotide sugar metabolism
